Pathway: Naphthalene degradation - Gleimia europaea
KEGG pathway geu00626
Organism: Gleimia europaea (Prokaryotes > Bacteria > Actinomycetota > Gleimia)
Genes are placed on KEGG's reference pathway by orthology. The organism may not use every step.
Class: Metabolism > Xenobiotics biodegradation and metabolism

Reactions
- 1-Hydroxymethylnaphthalene => 1-Naphthaldehyde. 1-Hydroxymethylnaphthalene + NAD+ <=> 1-Naphthaldehyde + NADH + H+ (R06917, EC 1.1.1.1). Catalysed by acetaldehyde dehydrogenase / alcohol dehydrogenase: CJ185_001505.
- (2-Naphthyl)methanol => 2-Naphthaldehyde. (2-Naphthyl)methanol + NAD+ <=> 2-Naphthaldehyde + NADH + H+ (R06927, EC 1.1.1.1). Catalysed by acetaldehyde dehydrogenase / alcohol dehydrogenase: CJ185_001505.
